Synthesis and degradation of ketone bodies in Pseudomonas guariconensis
Subsystem of 1288410.14 (emmamglass/ProbioticsAndWomensHealth), a genome-scale metabolic model of Pseudomonas guariconensis. It holds 3 reactions and 5 genes.
The model file names no subsystems; reactions are grouped by the subsystem or pathway that their identifiers have in BiGG, VMH, KEGG or MetaCyc, so a group may be only a fragment of its pathway.
Identifiers like psv:PVLB_13315 are KEGG genes, often of other species, which seem to stand in for this genome's matching genes.

1. 3-Hydroxybutanoate:Nad+ Oxidoreductase, Glyoxysome (rxn34633_c), EC 1.1.1.30
   (R)-3-Hydroxybutanoate + NAD <=> NADH + H+ + Acetoacetate  (cytosol)
   Genes: psv:PVLB_13315

2. Succinyl-Coa:Acetoacetate Coa-Transferase (rxn00290_c), EC 2.8.3.5
   Acetoacetate + Succinyl-CoA <=> Succinate + Acetoacetyl-CoA  (cytosol)
   Genes: bfv:C628_06315 or psv:PVLB_11650 or pen:PSEEN2464

3. Hydroxymethylglutaryl Coenzyme A Lyase (rxn27937_c), EC 4.1.3.4
   HMG-CoA => Acetyl-CoA + Acetoacetate  (cytosol)
   Genes: ppt:PPS_3032